A KEGG organism pathway
Organism: Streptomyces globisporus (Prokaryotes > Bacteria > Actinomycetota > Streptomyces)
Genes are placed on KEGG's reference pathway by orthology. The organism may not use every step.

## Reactions
* L-Glutamate => L-Glutamyl 5-phosphate. ATP + L-Glutamate <=> ADP + L-Glutamyl 5-phosphate (R00239, EC 2.7.2.11). Catalysed by glutamate 5-kinase: WQO_10700.
* L-Glutamyl 5-phosphate => L-Glutamate 5-semialdehyde. L-Glutamate 5-semialdehyde + Orthophosphate + NADP+ <=> L-Glutamyl 5-phosphate + NADPH + H+ (R03313, EC 1.2.1.41). Catalysed by glutamate-5-semialdehyde dehydrogenase: WQO_10690.

## Compounds on the reference map, across all species
CoA; L-Glutamate; Malonyl-CoA; L-Proline; Pantetheine; Pantetheine 4'-phosphate; L-Glutamate 5-semialdehyde; L-Glutamyl 5-phosphate; (S)-1-Pyrroline-5-carboxylate; Thienamycin; (5R)-Carbapen-2-em-3-carboxylate; Epithienamycin E; (2S,5S)-trans-Carboxymethylproline; (3S,5S)-Carbapenam-3-carboxylic acid; 8-Dehydroxythienamycin; Northienamycin; PS-5; OA-6129 B1; OA-6129 B2; N-Acetylthienamycin; Epithienamycin F; OA-6129 A; OA-6129 C; MM 4550; Deacetylepithienamycin F; C20818; C20819; 2,3-Dihydrothienamycin; C20821; C20822; C20823; (2R,3R,5R)-2-(S-Pantetheinyl)-carbapenam-3-carboxylate; (2R,3R,5S,6R)-6-(Methyl)-2-(S-pantetheinyl)-carbapenam-3-carboxylate; (2R,3R,5S,6R)-6-(Ethyl)-2-(S-pantetheinyl)-carbapenam-3-carboxylate; C23073

Name of this pathway: Carbapenem biosynthesis - Streptomyces globisporus
KEGG pathway sgb00332
Class: Metabolism > Biosynthesis of other secondary metabolites

Carbapenems are broad-spectrum beta-lactam antibiotics, which are often considered as the antibiotics of last resort. A naturally occurring carbapenem, thienamycin, was first discovered in Streptomyces cattleya. This diagram shows how a simple carbapenem, carbapenem-3-carboxylate, is synthesized from malonyl-CoA and pyrroline-5-carboxylate. For structurally complex carbapenems, such as thienamycin, olivanic acid, epi-thienamycin and carbapenems of the OA-6129 group, uncertainty remains about the mechanism and timing for the inversion of the C-5 carbapenam bridgehead, the desaturation of the C-2/C-3 bond and the attachment of the C-2 and C-6 side chains.

## Related pathways
* Arginine and proline metabolism
